UMP biosynthesis via de novo pathway in Chryseobacterium populi

Class: Pyrimidine metabolism. Proteins placed by automatic annotation (unreviewed entries).

Sub-pathway: (S)-dihydroorotate from bicarbonate
Step 1 of 3: carbamoyl-phosphate synthase (glutamine-hydrolyzing) (EC 6.3.5.5); glutaminase (EC 3.5.1.2). Genes: carA (PMI13_03606, J2K5U5)
  hydrogencarbonate + L-glutamine + 2 ATP + H2O = carbamoyl phosphate + L-glutamate + 2 ADP + phosphate + 2 H(+) [RHEA:18633]
  L-glutamine + H2O = L-glutamate + NH4(+) [RHEA:15889]
Step 1 of 3: carbamoyl-phosphate synthase (glutamine-hydrolyzing) (EC 6.3.5.5); carbamoyl-phosphate synthase (ammonia) (EC 6.3.4.16). Genes: carB (PMI13_03604, J3CCB9)
  hydrogencarbonate + L-glutamine + 2 ATP + H2O = carbamoyl phosphate + L-glutamate + 2 ADP + phosphate + 2 H(+) [RHEA:18633]
  hydrogencarbonate + NH4(+) + 2 ATP = carbamoyl phosphate + 2 ADP + phosphate + 2 H(+) [RHEA:18029]
Step 2 of 3: aspartate carbamoyltransferase (EC 2.1.3.2). Genes: pyrB (PMI13_03607, J3CC31)
  carbamoyl phosphate + L-aspartate = N-carbamoyl-L-aspartate + phosphate + H(+) [RHEA:20013]

Sub-pathway: orotate from (S)-dihydroorotate (quinone route)
Step 1 of 1: dihydroorotate dehydrogenase (quinone) (EC 1.3.5.2). Genes: pyrD (PMI13_00382, J2K630)
  (S)-dihydroorotate + a quinone = orotate + a quinol [RHEA:30187]

Sub-pathway: UMP from orotate
Step 1 of 2: orotate phosphoribosyltransferase (EC 2.4.2.10). Genes: pyrE (PMI13_01901, J3CIQ5)
  orotidine 5'-phosphate + diphosphate = orotate + 5-phospho-alpha-D-ribose 1-diphosphate [RHEA:10380]
